Nucleotide Salvage Pathway in Kangiella geojedonensis YCS 5
Subsystem of EMBL GEMs Kangiella geojedonensis YCS 5, a genome-scale metabolic model of Kangiella geojedonensis YCS 5. It holds 78 reactions and 38 genes.
The model file names no subsystems; reactions are grouped by the subsystem or pathway that their identifiers have in BiGG, VMH, KEGG or MetaCyc, so a group may be only a fragment of its pathway.

- AMP + ATP <=> 2 ADP in the cytosol. Adenylate kinase (EC 2.7.4.3), encoded by WP_046561319.1.
- AMP + GTP <=> ADP + GDP in the cytosol. Adentylate kinase (GTP) (EC 2.7.4.4), encoded by WP_046561319.1.
- ATP => CAMP + Diphosphate in the cytosol. Adenylate cyclase (EC 4.6.1.1), no gene assigned.
- CAMP + H2O => AMP + H+ in the cytosol. 3',5'-cyclic-nucleotide phosphodiesterase (EC 3.1.4.53), encoded by WP_046560694.1 or WP_052735250.1.
- 2 ATP + H+ => P1,P4-Bis(5'-adenosyl) tetraphosphate + Diphosphate in the cytosol. Ap4A synthetase (EC 2.7.7), encoded by WP_046561639.1.
- P1,P4-Bis(5'-adenosyl) tetraphosphate + H2O => 2 ADP + 2 H+ in the cytosol. Ap4A hydrolase (EC 3.6.1.41), encoded by WP_046560378.1.
- ATP + H+ + H2O => ITP + Ammonium in the cytosol. ATP amine hydrolysis (spontaneous) (EC 3.5.4.18), spontaneous (no gene).
- AMP + ITP <=> ADP + IDP in the cytosol. Adentylate kinase (ITP), encoded by WP_046561319.1.
- H2O + ITP => H+ + IDP + Phosphate in the cytosol. Nucleoside-triphosphatase (ITP) (EC 3.6.1.5), encoded by WP_046561819.1.
- H2O + ITP => H+ + IMP + Diphosphate in the cytosol. Nucleoside triphosphate pyrophosphorylase (itp) (EC 3.6.1.8), encoded by WP_046562054.1.
- H2O + IMP => Inosine + Phosphate in the cytosol. 5'-nucleotidase (IMP) (EC 3.1.3.5), encoded by WP_046562375.1.
- Inosine + Phosphate <=> Hypoxanthine + Alpha-D-Ribose 1-phosphate in the cytosol. Purine-nucleoside phosphorylase (Inosine) (EC 2.4.2.15), no gene assigned.
- Hypoxanthine + 5-Phospho-alpha-D-ribose 1-diphosphate => IMP + Diphosphate in the cytosol. Hypoxanthine phosphoribosyltransferase (Hypoxanthine) (EC 2.4.2.8), encoded by WP_046561395.1.
- Deoxyinosine + Phosphate <=> 2-Deoxy-D-ribose 1-phosphate + Hypoxanthine in the cytosol. Purine-nucleoside phosphorylase (Deoxyinosine) (EC 2.4.2.4), no gene assigned.
- Deoxyuridine + Phosphate <=> 2-Deoxy-D-ribose 1-phosphate + Uracil in the cytosol. Deoxyuridine phosphorylase (EC 2.4.2.4), no gene assigned.
- Deoxyadenosine + Phosphate <=> 2-Deoxy-D-ribose 1-phosphate + Adenine in the cytosol. Purine-nucleoside phosphorylase (Deoxyadenosine) (EC 2.4.2.1), no gene assigned.
- Deoxyguanosine + Phosphate <=> 2-Deoxy-D-ribose 1-phosphate + Guanine in the cytosol. Purine-nucleoside phosphorylase (Deoxyguanosine) (EC 2.4.2.4), no gene assigned.
- Guanine + H+ + H2O => Ammonium + Xanthine in the cytosol. Guanine deaminase (EC 3.5.4.3), encoded by WP_046560935.1 or WP_046561567.1.
- 5-Phospho-alpha-D-ribose 1-diphosphate + Xanthine => Diphosphate + Xanthosine 5'-phosphate in the cytosol. Xanthine phosphoribosyltransferase (EC 2.4.2.8), no gene assigned.
- H2O + Xanthosine 5'-phosphate => Phosphate + Xanthosine in the cytosol. 5'-nucleotidase (XMP) (EC 3.1.3.5), encoded by WP_046562375.1.
- Guanine + 5-Phospho-alpha-D-ribose 1-diphosphate => GMP + Diphosphate in the cytosol. Guanine phosphoribosyltransferase (EC 2.4.2.8), encoded by WP_046561395.1.
- ATP + GMP <=> ADP + GDP in the cytosol. Guanylate kinase (GMP:ATP) (EC 2.7.4.8), encoded by WP_046560376.1.
- GMP + H2O => Guanosine + Phosphate in the cytosol. 5'-nucleotidase (GMP) (EC 3.1.3.5), encoded by WP_046562375.1.
- Guanosine + Phosphate <=> Guanine + Alpha-D-Ribose 1-phosphate in the cytosol. Purine-nucleoside phosphorylase (Guanosine) (EC 2.4.2.15), no gene assigned.
- Adenosine + Phosphate <=> Adenine + Alpha-D-Ribose 1-phosphate in the cytosol. Purine-nucleoside phosphorylase (Adenosine) (EC 2.4.2.1), no gene assigned.
- Phosphate + Uridine <=> Alpha-D-Ribose 1-phosphate + Uracil in the cytosol. Pyrimidine-nucleoside phosphorylase (uracil) (EC 2.4.2.3), no gene assigned.
- Cytosine + H+ + H2O => Ammonium + Uracil in the cytosol. Cytosine deaminase (EC 3.5.4.1), encoded by WP_046561529.1.
- ATP + CMP <=> ADP + CDP in the cytosol. Cytidylate kinase (CMP) (EC 2.7.4.25), encoded by WP_046561456.1.
- ATP + CDP <=> ADP + CTP in the cytosol. Nucleoside-diphosphate kinase (ATP:CDP) (EC 2.7.4.6), encoded by WP_046561319.1 or WP_046561540.1.
- CTP + H2O => CDP + H+ + Phosphate in the cytosol. Nucleoside-triphosphatase (CTP) (EC 3.6.1.5), encoded by WP_046561819.1.
- CDP + Reduced thioredoxin => DCDP + H2O + Oxidized thioredoxin in the cytosol. Ribonucleoside-diphosphate reductase (CDP) (EC 1.17.4.1), encoded by WP_046562134.1 or (WP_046560838.1 and WP_046560839.1).
- ATP + DCMP <=> ADP + DCDP in the cytosol. Cytidylate kinase (dCMP) (EC 2.7.4.25), encoded by WP_046561456.1.
- ATP + DCDP <=> ADP + DCTP in the cytosol. Nucleoside-diphosphate kinase (ATP:dCDP) (EC 2.7.4.6), encoded by WP_046561319.1 or WP_046561540.1.
- DCTP + H+ + H2O => DUTP + Ammonium in the cytosol. DCTP deaminase (EC 3.5.4.13), encoded by WP_046561404.1.
- ATP + DUDP <=> ADP + DUTP in the cytosol. Nucleoside-diphosphate kinase (ATP:dUDP) (EC 2.7.4.6), encoded by WP_046561319.1 or WP_046561540.1.
- DCTP + H2O => DCMP + H+ + Diphosphate in the cytosol. Nucleoside triphosphate pyrophosphorylase (dctp) (EC 3.6.1.65), encoded by WP_046561494.1.
- DCMP + H2O => Deoxycytidine + Phosphate in the cytosol. 5'-nucleotidase (dCMP) (EC 3.1.3.89), encoded by WP_046562375.1.
- CTP + H2O => CMP + H+ + Diphosphate in the cytosol. Nucleoside triphosphate pyrophosphorylase (ctp) (EC 3.6.1.8), encoded by WP_046561494.1.
- 2 GTP => 2 Diphosphate + Cyclic diguanosine monophosphate in the cytosol. Diguanylate cyclase, encoded by WP_046560271.1 or WP_046560331.1 or WP_046561108.1 or WP_046561458.1 or WP_046561683.1 or WP_046561684.1 or WP_052735185.1 or WP_052735212.1 or WP_052735281.1 or WP_071841099.1.
- GTP + H+ + H2O => Ammonium + XTP in the cytosol. GTP amine hydrolysis (spontaneous), spontaneous (no gene).
- H2O + XTP => H+ + Diphosphate + Xanthosine 5'-phosphate in the cytosol. Nucleoside triphosphate pyrophosphorylase (xtp) (EC 3.6.1.66), encoded by WP_046562054.1.
- H2O + 5-Phosphoguanylyl(3->5)guanosine => 2 GMP + H+ in the cytosol. Linear diguanylate phosphodiesterase, no gene assigned.
- ATP + GDP <=> ADP + GTP in the cytosol. Nucleoside-diphosphate kinase (ATP:GDP) (EC 2.7.4.6), encoded by WP_046561319.1 or WP_046561540.1.
- ATP + UDP <=> ADP + UTP in the cytosol. Nucleoside-diphosphate kinase (ATP:UDP) (EC 2.7.4.6), encoded by WP_046561319.1 or WP_046561540.1.
- H2O + UTP => H+ + Diphosphate + UMP in the cytosol. Nucleoside triphosphate pyrophosphorylase (utp) (EC 3.6.1.8), encoded by WP_046561494.1.
- H2O + UMP => Phosphate + Uridine in the cytosol. 5'-nucleotidase (UMP) (EC 3.1.3.5), encoded by WP_046562375.1.
- ATP + UMP <=> ADP + UDP in the cytosol. UMP kinase (EC 2.7.4.4), encoded by WP_046561456.1 or WP_046561593.1.
- ATP + H+ + Nicotinate D-ribonucleotide <=> Deamino-NAD+ + Diphosphate in the cytosol. Nicotinate-nucleotide adenylyltransferase (EC 2.7.7.18), encoded by WP_052735282.1.
- CMP + H2O => Cytidine + Phosphate in the cytosol. 5'-nucleotidase (CMP) (EC 3.1.3.91), encoded by WP_046562375.1.
- Cytidine + GTP => CMP + GDP + H+ in the cytosol. Cytidine kinase (GTP) (EC 2.7.1.48), no gene assigned.
- AMP + H2O => Adenosine + Phosphate in the cytosol. 5'-nucleotidase (AMP) (EC 3.1.3.5), encoded by WP_046562375.1.
- Adenosine + ATP => ADP + AMP + H+ in the cytosol. Adenosine kinase (EC 2.7.1.74), encoded by WP_046560901.1 or WP_046561319.1.
- GTP + H2O => GDP + H+ + Phosphate in the cytosol. Nucleoside-triphosphatase (GTP) (EC 3.6.5.6), encoded by WP_046561819.1.
- GTP + H2O => GMP + H+ + Diphosphate in the cytosol. Nucleoside triphosphate pyrophosphorylase (gtp) (EC 3.6.1.8), encoded by WP_046561494.1 or WP_046561678.1.
- ATP + H2O => AMP + H+ + Diphosphate in the cytosol. Nucleoside triphosphate pyrophosphorylase (atp) (EC 3.6.1.8), encoded by WP_046561494.1.
- ADP + Reduced thioredoxin => DADP + H2O + Oxidized thioredoxin in the cytosol. Ribonucleoside-diphosphate reductase (ADP) (EC 1.17.4.1), encoded by WP_046562134.1 or (WP_046560838.1 and WP_046560839.1).
- ATP + DAMP <=> ADP + DADP in the cytosol. Deoxyadenylate kinase (EC 2.7.4.3), encoded by WP_046560595.1 or WP_046561319.1.
- ATP + DADP <=> ADP + DATP in the cytosol. Nucleoside-diphosphate kinase (ATP:dADP) (EC 2.7.4.6), encoded by WP_046561319.1 or WP_046561540.1.
- DATP + H+ + H2O => DITP + Ammonium in the cytosol. DATP amine hydrolysis (spontaneous), spontaneous (no gene).
- DITP + H2O => DIMP + H+ + Diphosphate in the cytosol. Nucleoside triphosphate pyrophosphorylase (ditp) (EC 3.6.1.66), encoded by WP_046562054.1.
- DIMP + H2O => Deoxyinosine + Phosphate in the cytosol. 5'-nucleotidase (dIMP), encoded by WP_046562375.1.
- DATP + H2O => DAMP + H+ + Diphosphate in the cytosol. Nucleoside triphosphate pyrophosphorylase (datp) (EC 3.6.1.19), encoded by WP_046561494.1.
- DAMP + H2O => Deoxyadenosine + Phosphate in the cytosol. 5'-nucleotidase (dAMP) (EC 3.1.3.89), encoded by WP_046562375.1.
- GDP + Reduced thioredoxin => DGDP + H2O + Oxidized thioredoxin in the cytosol. Ribonucleoside-diphosphate reductase (GDP) (EC 1.17.4.1), encoded by WP_046562134.1 or (WP_046560838.1 and WP_046560839.1).
- ATP + DGMP <=> ADP + DGDP in the cytosol. Deoxyguanylate kinase (dGMP:ATP) (EC 2.7.4.8), encoded by WP_046560376.1.
- ATP + DGDP <=> ADP + DGTP in the cytosol. Nucleoside-diphosphate kinase (ATP:dGDP) (EC 2.7.4.6), encoded by WP_046561319.1 or WP_046561540.1.
- DGTP + H2O => DGMP + H+ + Diphosphate in the cytosol. Nucleoside triphosphate pyrophosphorylase (dgtp) (EC 3.6.1.19), encoded by WP_046561494.1 or WP_046561678.1.
- DGMP + H2O => Deoxyguanosine + Phosphate in the cytosol. 5'-nucleotidase (dGMP) (EC 3.1.3.89), encoded by WP_046562375.1.
- Reduced thioredoxin + UDP => DUDP + H2O + Oxidized thioredoxin in the cytosol. Ribonucleoside-diphosphate reductase (UDP) (EC 1.17.4.1), encoded by WP_046562134.1 or (WP_046560838.1 and WP_046560839.1).
- ATP + DUMP <=> ADP + DUDP in the cytosol. Uridylate kinase (dUMP) (EC 2.7.4.9), encoded by WP_046561593.1.
- ATP + DTMP <=> ADP + DTDP in the cytosol. DTMP kinase (EC 2.7.4.9), encoded by WP_046561134.1.
- ATP + DTDP <=> ADP + DTTP in the cytosol. Nucleoside-diphosphate kinase (ATP:dTDP) (EC 2.7.4.6), encoded by WP_046561319.1 or WP_046561540.1.
- DTTP + H2O => DTMP + H+ + Diphosphate in the cytosol. Nucleoside triphosphate pyrophosphorylase (dttp) (EC 3.6.1.19), encoded by WP_046561494.1.
- DTMP + H2O => Phosphate + Thymidine in the cytosol. 5'-nucleotidase (dTMP) (EC 3.1.3.89), encoded by WP_046562375.1.
- ATP + Thymidine => ADP + DTMP + H+ in the cytosol. Thymidine kinase (ATP:thymidine) (EC 2.7.1.21), no gene assigned.
- ATP + Deoxyuridine => ADP + DUMP + H+ in the cytosol. Deoxyuridine kinase (ATP:Deoxyuridine) (EC 2.7.1.21), no gene assigned.
- DUMP + H2O => Deoxyuridine + Phosphate in the cytosol. 5'-nucleotidase (dUMP) (EC 3.1.3.89), encoded by WP_046562375.1.
- DUMP + 5,10-Methylenetetrahydrofolate => 7,8-Dihydrofolate + DTMP in the cytosol. Thymidylate synthase (EC 2.1.1.45), encoded by WP_046560360.1 or WP_046561191.1.